Gut microbiome atlas model msp_0967: genome-scale metabolic model of unclassified Sutterella (metagenomic species pangenome msp_0967)
An automatically built model of a metagenomic species pangenome from the Human Gut Microbiome Atlas. It has no gene rules.

The model has 1321 reactions, 1370 metabolites and 0 genes. Metabolites by compartment: cytosol 1238, boundary 131, extracellularC 1.
The model file names no subsystems; reactions are grouped by the subsystem or pathway that their identifiers have in BiGG, VMH, KEGG or MetaCyc, so a group may be only a fragment of its pathway.

Subsystems (reactions, genes):
- Reactions with no subsystem: 359, 0
- Transport: 142, 0
- Exchange and demand reactions: 123, 0
- Purine metabolism: 66, 0
- Pyrimidine metabolism: 44, 0
- Fatty acid biosynthesis: 41, 0
- Cysteine and methionine metabolism: 21, 0
- Arginine and proline metabolism: 20, 0
- Glycerophospholipid metabolism: 18, 0
- Nicotinate and nicotinamide metabolism: 17, 0
- Glycine, serine and threonine metabolism: 17, 0
- Lipopolysaccharide biosynthesis: 17, 0
- Aminoacyl-tRNA biosynthesis: 17, 0
- Glycolysis / Gluconeogenesis: 16, 0
- One carbon pool by folate: 15, 0
- Terpenoid backbone biosynthesis: 15, 0
- Alanine, aspartate and glutamate metabolism: 14, 0
- Phenylalanine, tyrosine and tryptophan biosynthesis: 14, 0
- Porphyrin and chlorophyll metabolism: 13, 0
- Folate biosynthesis: 13, 0
- Ubiquinone and other terpenoid-quinone biosynthesis: 13, 0
- Riboflavin metabolism: 11, 0
- Amino sugar and nucleotide sugar metabolism: 10, 0
- Lysine biosynthesis: 10, 0
- Pentose phosphate pathway: 10, 0
- Starch and sucrose metabolism: 9, 0
- Pantothenate and CoA biosynthesis: 9, 0
- Thiamine metabolism: 9, 0
- Propanoate metabolism: 8, 0
- Tryptophan metabolism: 8, 0
- Valine, leucine and isoleucine biosynthesis: 8, 0
- Peptidoglycan biosynthesis: 8, 0
- Pyruvate metabolism: 7, 0
- Phenylalanine metabolism: 7, 0
- Glyoxylate and dicarboxylate metabolism: 6, 0
- Valine, leucine and isoleucine degradation: 6, 0
- Butanoate metabolism: 6, 0
- Fatty acid elongation: 6, 0
- alpha-Linolenic acid metabolism: 6, 0
- Nitrogen metabolism: 5, 0
- Pentose and glucuronate interconversions: 5, 0
- Streptomycin biosynthesis: 5, 0
- Histidine metabolism: 5, 0
- Cyanoamino acid metabolism: 5, 0
- Aminobenzoate degradation: 5, 0
- Drug metabolism - other enzymes: 5, 0
- Vitamin B6 metabolism: 4, 0
- Citrate cycle (TCA cycle): 4, 0
- Biotin metabolism: 4, 0
- Glycerolipid metabolism: 4, 0
- Fructose and mannose metabolism: 4, 0
- Primary bile acid biosynthesis: 4, 0
- Chloroalkane and chloroalkene degradation: 4, 0
- Limonene and pinene degradation: 4, 0
- Methane metabolism: 3, 0
- D-Glutamine and D-glutamate metabolism: 3, 0
- Glutathione metabolism: 3, 0
- Tyrosine metabolism: 3, 0
- Fatty Acid Degradation: 3, 0
- Retinol metabolism: 3, 0
- Benzoate degradation: 3, 0
- Selenocompound metabolism: 3, 0
- Nitrotoluene degradation: 3, 0
- Galactose metabolism: 2, 0
- D-Alanine metabolism: 2, 0
- Sulfur metabolism: 2, 0
- Phosphonate and phosphinate metabolism: 2, 0
- beta-Alanine metabolism: 2, 0
- Carbon fixation in photosynthetic organisms: 2, 0
- Inositol phosphate metabolism: 2, 0
- Polycyclic aromatic hydrocarbon degradation: 2, 0
- L-idonate degradation: 2, 0
- Styrene degradation: 2, 0
- adenosylcobalamin biosynthesis II (aerobic): 2, 0
- tetrahydropteridine recycling: 2, 0
- Lipoic acid metabolism: 2, 0
- (aminomethyl)phosphonate degradation: 1, 0
- pyruvate fermentation to acetate and lactate I: 1, 0
- superoxide radicals degradation: 1, 0
- superpathway of chorismate metabolism: 1, 0
- S-methyl-5-thio-alpha-D-ribose 1-phosphate degradation II: 1, 0
- beta-alanine biosynthesis II: 1, 0
- Synthesis and degradation of ketone bodies: 1, 0
- superpathway of (Kdo)2-lipid A biosynthesis: 1, 0
- succinoglycan biosynthesis: 1, 0
- C5-Branched dibasic acid metabolism: 1, 0
- L-lysine biosynthesis I: 1, 0
- Ascorbate and aldarate metabolism: 1, 0
- methylglyoxal degradation VI: 1, 0
- L-cysteine degradation III: 1, 0
- Lysine degradation: 1, 0
- Caprolactam degradation: 1, 0
- oleate beta-oxidation (isomerase-dependent, yeast): 1, 0
- D-Arginine and D-ornithine metabolism: 1, 0
- Phenylpropanoid biosynthesis: 1, 0
- Chlorocyclohexane and chlorobenzene degradation: 1, 0
- poly(ribitol phosphate) wall teichoic acid biosynthesis I (B. subtilis): 1, 0
- unsaturated, even numbered fatty acid beta-oxidation: 1, 0
- Biosynthesis of ansamycins: 1, 0
- oxalate degradation II: 1, 0
- long-chain fatty acid activation: 1, 0
- N-Glycan biosynthesis: 1, 0
- Ether lipid metabolism: 1, 0
- Glycosphingolipid biosynthesis - ganglio series: 1, 0
- Penicillin and cephalosporin biosynthesis: 1, 0
- vancomycin resistance I: 1, 0
- Biosynthesis of unsaturated fatty acids: 1, 0
- Geraniol degradation: 1, 0
- heptadecane biosynthesis: 1, 0
- 9-decynoate biosynthesis: 1, 0
- enterobacterial common antigen biosynthesis: 1, 0
- superpathway of fatty acid biosynthesis II (plant): 1, 0
- palmitate biosynthesis I (animals and fungi): 1, 0
- spermine and spermidine degradation I: 1, 0
- Drug metabolism - cytochrome P450: 1, 0
- ketogluconate metabolism: 1, 0
- ATP biosynthesis: 1, 0
- L-leucine degradation I: 1, 0

Biomass reaction Biomass_Bacteria: 54.613 H2O + 59.98 ATP + 0.001787 NAD + 4.5e-05 NADH + 0.000335 NADPH + 0.000112 NADP + 0.000168 CoA + 0.01128 NH3 + 0.000223 FAD + 0.000223 Pyridoxal phosphate + 0.000223 S-Adenosyl-L-methionine + 0.000279 Acetyl-CoA + 0.2557 L-Glutamate + 0.000223 Heme + 0.003008 Mn2+ + 0.5953 Glycine + 0.003008 Zn2+ + 0.4991 L-Alanine + 0.2091 GTP + 0.3334 L-Lysine + 0.2342 L-Aspartate + 0.000223 GSH + 0.00376 Sulfate + 0.2874 L-Arginine + 0.1298 CTP + 0.2557 L-Glutamine + 0.2097 L-Serine + 0.000223 TPP + 0.003008 Cu2+ + 0.1493 L-Methionine + 0.1401 UTP + 0.004512 Ca2+ + 0.05523 L-Tryptophan + 0.18 L-Phenylalanine + 0.134 L-Tyrosine + 3.1e-05 Malonyl-CoA + 9.8e-05 Succinyl-CoA + 0.08899 L-Cysteine + 0.000223 Tetrahydrofolate + 0.004512 Cl- + 0.4378 L-Leucine + 0.02481 dATP + 0.03327 Putrescine + 0.0921 L-Histidine + 0.000223 5-10-Methylenetetrahydrofolate + 0.2148 L-Proline + 0.2342 L-Asparagine + 0.003008 Co2+ + 0.4119 L-Valine + 0.2465 L-Threonine + 0.000223 10-Formyltetrahydrofolate + 0.000223 Chorismate + 0.000223 Riboflavin + 0.02561 dGTP + 0.007519 Mg + 0.006744 Spermidine + 0.2823 L-Isoleucine + 0.000223 5-Methyltetrahydrofolate + 0.02561 dCTP + 0.02481 TTP + 0.000223 Siroheme + 5.5e-05 Bactoprenyl diphosphate + 0.006767 Fe2+ + 0.006767 fe3 + 0.001345 two linked disacharide tripeptide murein units (uncrosslinked, middle of chain) + 0.000605 two disacharide linked murein units, tripeptide crosslinked tetrapeptide (A2pm->D-ala) (middle of chain) + 0.005381 two linked disacharide tetrapeptide murein units (uncrosslinked, middle of chain) + 0.005448 two disacharide linked murein units, tetrapeptide corsslinked tetrapeptide (A2pm->D-ala) (middle of chain) + 0.000673 three disacharide linked murein units (tetrapeptide crosslinked tetrapeptide (A2pm->D-ala) & tetrapeptide corsslinked tetrapeptide (A2pm->D-ala)) (middle of chain) => 59.81 ADP + 58.8062 Phosphate + 0.7498 PPi + 59.81 H+ + Biomass